Oxidative Phosphorylation in Defluviitoga tunisiensis
Subsystem of EMBL GEMs Defluviitoga tunisiensis, a genome-scale metabolic model of Defluviitoga tunisiensis. It holds 7 reactions and 6 genes.
The model file names no subsystems; reactions are grouped by the subsystem or pathway that their identifiers have in BiGG, VMH, KEGG or MetaCyc, so a group may be only a fragment of its pathway.

1. Calcium transport via ABC system (CA2abc), EC 3.6.3.8
   ATP [cytosol] + H2O [cytosol] + Calcium [extracellular space] → ADP [cytosol] + Calcium [cytosol] + H+ [cytosol] + Phosphate [cytosol]
   Genes: WP_045087305.1

2. NADH dehydrogenase (menaquinone-8 & 0 protons) (NADH10)
   H+ + Menaquinone 8 + Nicotinamide adenine dinucleotide - reduced → Menaquinol 8 + Nicotinamide adenine dinucleotide  (cytosol)
   Genes: WP_045087255.1

3. NADPH Quinone Reductase (Menaquinone-8) (NADPHQR3)
   H+ + Menaquinone 8 + Nicotinamide adenine dinucleotide phosphate - reduced → Menaquinol 8 + Nicotinamide adenine dinucleotide phosphate  (cytosol)
   Genes: WP_045087255.1

4. NAD transhydrogenase (NADTRHD), EC 1.6.1.3
   Nicotinamide adenine dinucleotide + Nicotinamide adenine dinucleotide phosphate - reduced → Nicotinamide adenine dinucleotide - reduced + Nicotinamide adenine dinucleotide phosphate  (cytosol)
   Genes: (WP_045088162.1 and WP_045088694.1) or (WP_045088162.1 and WP_045088163.1 and WP_045088694.1)

5. NAD(P) transhydrogenase (THD2), EC 1.6.1.1
   Nicotinamide adenine dinucleotide - reduced [cytosol] + Nicotinamide adenine dinucleotide phosphate [cytosol] + 2 H+ [extracellular space] → 2 H+ [cytosol] + Nicotinamide adenine dinucleotide [cytosol] + Nicotinamide adenine dinucleotide phosphate - reduced [cytosol]
   Genes: WP_045088162.1 and WP_045088694.1

6. NAD(P) transhydrogenase (periplasm) (THD2pp), EC 1.6.1.1
   Nicotinamide adenine dinucleotide - reduced [cytosol] + Nicotinamide adenine dinucleotide phosphate [cytosol] + 2 H+ [periplasm] → 2 H+ [cytosol] + Nicotinamide adenine dinucleotide [cytosol] + Nicotinamide adenine dinucleotide phosphate - reduced [cytosol]
   Genes: WP_045088162.1 and WP_045088694.1

7. Thioredoxin reductase (NADPH) (TRDR), EC 1.8.1.9
   H+ + Nicotinamide adenine dinucleotide phosphate - reduced + Oxidized thioredoxin → Nicotinamide adenine dinucleotide phosphate + Reduced thioredoxin  (cytosol)
   Genes: WP_045087474.1